Protein homeostasis > ubiquitin-proteasome system > ubiquitin-fold protein conjugation > SUMO conjugation (sumoylation) > ubiquitin-fold protein (SUMO)
Ananas comosus, MapMan bin assignment (PLAZA 5.0)

Identifier: 19.2.2.2.1
Parent bin: Protein homeostasis > ubiquitin-proteasome system > ubiquitin-fold protein conjugation > SUMO conjugation (sumoylation)

Genes assigned to this bin (7):
Aco006147, Aco006636, LOC109722858, LOC109723569, LOC109711003, Aco023429, Aco015826
